L-proline degradation into L-glutamate in Piaya cayana

Class: Amino-acid degradation. Proteins placed by automatic annotation (unreviewed entries).

Sub-pathway: L-glutamate from L-proline
Step 2 of 2: L-glutamate gamma-semialdehyde dehydrogenase (EC 1.2.1.88). Genes: Aldh4a1 (PIACAY_R07375, A0A850XG76)
  L-glutamate 5-semialdehyde + NAD(+) + H2O = L-glutamate + NADH + 2 H(+) [RHEA:30235]
